# Cell cycle organisation > mitosis and meiosis > meiotic recombination > meiotic crossover > class I interference-sensitive crossover pathway > MSH4-MSH5 Holliday junction stabilizing heterodimer > component MSH5

Organism: Brassica napus
Source: MapMan bin assignment (PLAZA 5.0)

Genes assigned to this bin (2):
- C05p43830
- A05p28340

Identifier: 13.3.5.5.1.2.2
Parent bin: Cell cycle organisation > mitosis and meiosis > meiotic recombination > meiotic crossover > class I interference-sensitive crossover pathway > MSH4-MSH5 Holliday junction stabilizing heterodimer
